Glutamine biosynthesis in Hydrogenophaga PBC

Genome GCF_000263795.2 (Betaproteobacteria); 6 of 6 orthologous groups present.

- GdhA, Glutamate dehydrogenase (COG0334; EC 1.4.1.2;EC 1.4.1.4): Q5W_RS13500 (WP_009520144.1, 434 aa), Q5W_RS20800 (WP_009516161.1, 440 aa)
- GlnA, Glutamine synthetase (COG0174; EC 6.3.1.2): Q5W_RS06625 (WP_009517709.1, 471 aa), Q5W_RS13300 (WP_069902936.1, 491 aa), Q5W_RS18670 (WP_009519825.1, 452 aa), Q5W_RS22295 (WP_009515141.1, 453 aa), Q5W_RS22340 (WP_009515150.1, 453 aa)
- GltB1, Glutamate synthase domain 1 (COG0067; EC 1.4.1.13): Q5W_RS02215 (WP_009516461.1, 1592 aa)
- GltB2, Glutamate synthase domain 2 (COG0069; EC 1.4.1.13): Q5W_RS02215 (WP_009516461.1, 1592 aa), Q5W_RS21120 (WP_009520544.1, 540 aa)
- GltB3, Glutamate synthase domain 3 (COG0070; EC 1.4.1.13): Q5W_RS02215 (WP_009516461.1, 1592 aa)
- GltD, NADPH-dependent glutamate synthase small chain (COG0493; EC 1.4.1.13): Q5W_RS02220 (WP_009516462.1, 488 aa)
